Cell cycle organisation > DNA replication > endoreduplication > somatic DNA topoisomerase VI complex
Eucalyptus grandis, MapMan bin assignment (PLAZA 5.0)

Identifier: 13.2.6.1
Parent bin: Cell cycle organisation > DNA replication > endoreduplication
Child terms with annotated genes: Cell cycle organisation > DNA replication > endoreduplication > somatic DNA topoisomerase VI complex > subunit TOP6A (1); Cell cycle organisation > DNA replication > endoreduplication > somatic DNA topoisomerase VI complex > subunit TOP6B (2)

Cell cycle organisation > DNA replication > endoreduplication > somatic DNA topoisomerase VI complex > subunit TOP6A (1):
LOC104426529

Cell cycle organisation > DNA replication > endoreduplication > somatic DNA topoisomerase VI complex > subunit TOP6B (2):
LOC104433817, LOC104433818
